A KEGG organism pathway
Organism: Sulfurisphaera javensis (Prokaryotes > Archaea > Thermoproteota > Sulfurisphaera)
The steps and any description are KEGG's general ones. This genome's genes are matched to them by orthology.
Only part of this genome's gene assignments is listed here.

[Reactions]
5-Amino-6-(1-D-ribitylamino)uracil + L-3,4-Dihydroxybutan-2-one 4-phosphate => 6,7-Dimethyl-8-(D-ribityl)lumazine. 5-Amino-6-(1-D-ribitylamino)uracil + L-3,4-Dihydroxybutan-2-one 4-phosphate <=> 6,7-Dimethyl-8-(D-ribityl)lumazine + 2 H2O + Orthophosphate (R04457, EC 2.5.1.78). Catalysed by 6,7-dimethyl-8-ribityllumazine synthase: ribH (SJAV_13860).
6,7-Dimethyl-8-(D-ribityl)lumazine => Riboflavin. 2 6,7-Dimethyl-8-(D-ribityl)lumazine <=> Riboflavin + 5-Amino-6-(1-D-ribitylamino)uracil (R00066, EC 2.5.1.9). Catalysed by riboflavin synthase: ribC (SJAV_13850).
Reduced FMN => Dimethylbenzimidazole. Reduced FMN + Oxygen <=> Dimethylbenzimidazole + D-Erythrose 4-phosphate + H2O (R09083, EC 1.13.11.79). Catalysed by 5,6-dimethylbenzimidazole synthase: bluB (SJAV_16170).

Name of this pathway: Riboflavin metabolism - Sulfurisphaera javensis
KEGG pathway sjv00740
Class: Metabolism > Metabolism of cofactors and vitamins
